One subsystem of AGORA2 Dialister pneumosintes F0677, a genome-scale metabolic model of Dialister pneumosintes F0677, version 2.01: 8 reactions and 5 genes.

1. NAD Kinase, EC 2.7.1.23
   ATP + NAD+ → ADP + H+ + NADP+  (cytosol)
   Genes: BCB69_RS02600

2. NAD kinase (dTTP), EC 2.7.1.23
   dTTP + NAD+ → dTDP + H+ + NADP+  (cytosol)
   Genes: BCB69_RS02600

3. nicotinamidase, EC 3.5.1.19
   H2O + Nicotinamide → Nicotinate + Ammonium  (cytosol)
   Genes: BCB69_RS04060

4. NAPRTase, EC 2.4.2.11
   H+ + Nicotinate + 5-Phospho-alpha-D-ribose 1-diphosphate → Nicotinate D-ribonucleotide + Diphosphate  (cytosol)
   Genes: BCB69_RS04805

5. Nicotinate-Nucleotide Adenylyltransferase, EC 2.7.7.1, 2.7.7.18
   ATP + H+ + Nicotinate D-ribonucleotide → Deamino-NAD+ + Diphosphate  (cytosol)
   Genes: BCB69_RS02430

6. NAD synthase (nh3), EC 6.3.1.5, 6.3.5.1
   ATP + Deamino-NAD+ + Ammonium → AMP + H+ + NAD+ + Diphosphate  (cytosol)
   Genes: BCB69_RS01375

7. NAD Synthase (Glutamine-Hydrolysing), EC 6.3.5.1
   ATP + Deamino-NAD+ + L-glutamine + H2O → AMP + L-glutamate + H+ + NAD+ + Diphosphate  (cytosol)
   Genes: BCB69_RS01375

8. Nicotinate-nucleotide dimethylbenzimidazole phosphoribosyltransferase, EC 2.4.2.21
   5,6-Dimethylbenzimidazole + Nicotinate D-ribonucleotide → N1-(5-Phospho-alpha-D-ribosyl)-5,6-dimethylbenzimidazole + H+ + Nicotinate  (cytosol)

Genes: BCB69_RS02600, BCB69_RS01375, BCB69_RS04805, BCB69_RS04060, BCB69_RS02430

Subsystem: NAD metabolism